Adenosylcobalamin biosynthesis in Candidatus Manganitrophus noduliformans

Class: Cofactor biosynthesis. Proteins placed by automatic annotation (unreviewed entries).

Sub-pathway: cob(II)yrinate a,c-diamide from sirohydrochlorin (anaerobic route)
Step 6 of 10: cobalt-precorrin-5B (C(1))-methyltransferase (EC 2.1.1.195). Genes: cbiD (MNODULE_22705, A0A7X6DUJ4)
  Co-precorrin-5B + S-adenosyl-L-methionine = Co-precorrin-6A + S-adenosyl-L-homocysteine [RHEA:26285]
Step 10 of 10: cobyrinate a,c-diamide synthase (glutamine-hydrolyzing) (EC 6.3.5.11). Genes: cbiA (MNODULE_22740, A0A7X6DUQ6)
  cob(II)yrinate + 2 L-glutamine + 2 ATP + 2 H2O = cob(II)yrinate a,c diamide + 2 L-glutamate + 2 ADP + 2 phosphate + 2 H(+) [RHEA:26289]

Sub-pathway: adenosylcobalamin from cob(II)yrinate a,c-diamide
Step 2 of 7: corrinoid adenosyltransferase (EC 2.5.1.17). Genes: MNODULE_14280 (A0A7X6DRC2)
  2 cob(II)yrinate a,c diamide + reduced [electron-transfer flavoprotein] + 2 ATP = 2 adenosylcob(III)yrinate a,c-diamide + 2 triphosphate + oxidized [electron-transfer flavoprotein] + 3 H(+) [RHEA:11528]
  2 cob(II)alamin + reduced [electron-transfer flavoprotein] + 2 ATP = 2 adenosylcob(III)alamin + 2 triphosphate + oxidized [electron-transfer flavoprotein] + 3 H(+) [RHEA:28671]
Step 5 of 7: adenosylcobinamide-phosphate guanylyltransferase (EC 2.7.7.62); adenosylcobinamide kinase (EC 2.7.1.156). Genes: cobU (MNODULE_14295, A0A7X6DRB5)
  adenosylcob(III)inamide phosphate + GTP + H(+) = adenosylcob(III)inamide-GDP + diphosphate [RHEA:22712]
  adenosylcob(III)inamide + ATP = adenosylcob(III)inamide phosphate + ADP + H(+) [RHEA:15769]
  adenosylcob(III)inamide + GTP = adenosylcob(III)inamide phosphate + GDP + H(+) [RHEA:15765]
Step 7 of 7: adenosylcobinamide-GDP ribazoletransferase (EC 2.7.8.26). Genes: cobS (MNODULE_14285, A0A7X6DRU6)
  alpha-ribazole 5'-phosphate + adenosylcob(III)inamide-GDP = adenosylcob(III)alamin 5'-phosphate + GMP + H(+) [RHEA:23560]
  alpha-ribazole + adenosylcob(III)inamide-GDP = adenosylcob(III)alamin + GMP + H(+) [RHEA:16049]

Not placed at a step:
Member: threonine-phosphate decarboxylase (EC 4.1.1.81). Genes: MNODULE_22670 (A0A7X6IDB4)
  O-phospho-L-threonine + H(+) = (R)-1-aminopropan-2-yl phosphate + CO2 [RHEA:11492]
Member: tRNA (guanine(46)-N(7))-methyltransferase (EC 2.1.1.33). Genes: cbiE (MNODULE_22710, A0A7X6DUD7)
  guanosine(46) in tRNA + S-adenosyl-L-methionine = N(7)-methylguanosine(46) in tRNA + S-adenosyl-L-homocysteine [RHEA:42708]
Other members. Genes: MNODULE_01845 (A0A7X6DLQ2), cbiE (MNODULE_01410, A0A7X6DM34), cobM (MNODULE_22730, A0A7X6DUC6), cobI (MNODULE_22715, A0A7X6DUC7), MNODULE_22700 (A0A7X6DUH2), cobJ (MNODULE_22725, A0A7X6DUU3), cobD (MNODULE_22685, A0A7X6ID61), cobQ (MNODULE_22680, A0A7X6IDL0)
